Pathway: Arginine biosynthesis - Methanosarcina barkeri MS
KEGG pathway mby00220
Organism: Methanosarcina barkeri MS (Prokaryotes > Archaea > Methanobacteriota > Methanosarcina)
Genes are placed on KEGG's reference pathway by orthology. The organism may not use every step.
Class: Metabolism > Amino acid metabolism

Ornithine biosynthesis, glutamate => ornithine (module M00028, complete in this genome)
Step 1: L-Glutamate => N-Acetyl-L-glutamate. Acetyl-CoA + L-Glutamate <=> CoA + N-Acetyl-L-glutamate (R00259, EC 2.3.1.1). Catalysed by amino-acid N-acetyltransferase: MSBRM_0322, MSBRM_3150; glutamate N-acetyltransferase / amino-acid N-acetyltransferase: MSBRM_2499.
Step 2: N-Acetyl-L-glutamate => N-Acetyl-L-glutamate 5-phosphate. ATP + N-Acetyl-L-glutamate <=> ADP + N-Acetyl-L-glutamate 5-phosphate (R02649, EC 2.7.2.8). Catalysed by acetylglutamate kinase: MSBRM_3387.
Step 3: N-Acetyl-L-glutamate 5-phosphate => N-Acetyl-L-glutamate 5-semialdehyde. N-Acetyl-L-glutamate 5-semialdehyde + Orthophosphate + NADP+ <=> N-Acetyl-L-glutamate 5-phosphate + NADPH + H+ (R03443, EC 1.2.1.38). Catalysed by N-acetyl-gamma-glutamyl-phosphate reductase: MSBRM_2501.
Step 4: N-Acetyl-L-glutamate 5-semialdehyde => N-Acetylornithine. N-Acetylornithine + 2-Oxoglutarate <=> N-Acetyl-L-glutamate 5-semialdehyde + L-Glutamate (R02283, EC 2.6.1.11). Catalysed by acetylornithine/N-succinyldiaminopimelate aminotransferase: MSBRM_0124, MSBRM_1871.
Step 5: N-Acetylornithine <=> L-Ornithine. N-Acetylornithine + L-Glutamate <=> L-Ornithine + N-Acetyl-L-glutamate (R02282, EC 2.3.1.35). Catalysed by glutamate N-acetyltransferase / amino-acid N-acetyltransferase: MSBRM_2499.

Arginine biosynthesis, ornithine => arginine (module M00844, complete in this genome)
Step 1: Carbamoyl phosphate + L-Ornithine => L-Citrulline. Carbamoyl phosphate + L-Ornithine <=> Orthophosphate + L-Citrulline (R01398, EC 2.1.3.3). Catalysed by ornithine carbamoyltransferase: MSBRM_2325.
Step 2: L-Citrulline + L-Aspartate => N-(L-Arginino)succinate. ATP + L-Citrulline + L-Aspartate <=> AMP + Diphosphate + N-(L-Arginino)succinate (R01954, EC 6.3.4.5). Catalysed by argininosuccinate synthase: MSBRM_1222.
Step 3: N-(L-Arginino)succinate => L-Arginine + Fumarate. N-(L-Arginino)succinate <=> Fumarate + L-Arginine (R01086, EC 4.3.2.1). Catalysed by argininosuccinate lyase: MSBRM_1046.

Ornithine-ammonia cycle (module M00978, partly present)
Step 1: Ammonia => L-Glutamine. ATP + L-Glutamate + Ammonia <=> ADP + Orthophosphate + L-Glutamine (R00253, EC 6.3.1.2). Catalysed by glutamine synthetase: MSBRM_2258, MSBRM_3231.
Step 2: L-Glutamine => Carbamoyl phosphate. 2 ATP + L-Glutamine + HCO3- + H2O <=> 2 ADP + Orthophosphate + L-Glutamate + Carbamoyl phosphate (R00575, EC 6.3.5.5). Catalysed by carbamoyl-phosphate synthase large subunit: MSBRM_1223; carbamoyl-phosphate synthase small subunit: MSBRM_1224.
Step 3: Carbamoyl phosphate => L-Citrulline. Reaction R01398 (MSBRM_2325), as in step 1 of module M00844.
Step 4: L-Citrulline => N-(L-Arginino)succinate. Reaction R01954 (MSBRM_1222), as in step 2 of module M00844.
Step 5: N-(L-Arginino)succinate => L-Arginine. Reaction R01086 (MSBRM_1046), as in step 3 of module M00844.
Step 6: L-Arginine => CO2 + Ammonia. Reaction R13308. No gene is listed for this step.

Further reactions
* L-Glutamate <=> Ammonia. L-Glutamate + NAD+ + H2O <=> 2-Oxoglutarate + Ammonia + NADH + H+ (R00243, EC 1.4.1.3). Catalysed by glutamate dehydrogenase (NAD(P)+): MSBRM_0916, MSBRM_1797.
* L-Glutamate <=> Ammonia. L-Glutamate + NADP+ + H2O <=> 2-Oxoglutarate + Ammonia + NADPH + H+ (R00248, EC 1.4.1.3). Catalysed by glutamate dehydrogenase (NAD(P)+): MSBRM_0916, MSBRM_1797.
* L-Arginine <=> L-Citrulline. L-Arginine + H2O <=> L-Citrulline + Ammonia (R00552, EC 3.5.3.6). Catalysed by arginine deiminase: MSBRM_2986.
* L-Glutamine => Ammonia. L-Glutamine + H2O <=> L-Glutamate + Ammonia (R00256, EC 3.5.1.2, 6.3.5.5). Catalysed by carbamoyl-phosphate synthase large subunit: MSBRM_1223; carbamoyl-phosphate synthase small subunit: MSBRM_1224; phosphoribosylformylglycinamidine synthase subunit PurQ / glutaminase: MSBRM_1337.
* 2-Oxoglutarate => L-Glutamate. L-Aspartate + 2-Oxoglutarate <=> Oxaloacetate + L-Glutamate (R00355, EC 2.6.1.1). Catalysed by aspartate aminotransferase: MSBRM_1107, MSBRM_2425.

Modules complete in this genome
* Ornithine biosynthesis, glutamate => ornithine (M00028)
* Arginine biosynthesis, ornithine => arginine (M00844)
